L-tryptophan biosynthesis in Georgenia thermotolerans

Class: Amino-acid biosynthesis. Proteins placed by automatic annotation (unreviewed entries).

Sub-pathway: L-tryptophan from chorismate
Step 1 of 5: anthranilate synthase (EC 4.1.3.27). Genes: trpE (GB883_04045, A0A7J5USY2)
  chorismate + L-glutamine = anthranilate + pyruvate + L-glutamate + H(+) [RHEA:21732]
Step 2 of 5: anthranilate phosphoribosyltransferase (EC 2.4.2.18). Genes: trpD (GB883_12070, A0A7J5UPI8)
  N-(5-phospho-beta-D-ribosyl)anthranilate + diphosphate = 5-phospho-alpha-D-ribose 1-diphosphate + anthranilate [RHEA:11768]
Step 4 of 5: indole-3-glycerol-phosphate synthase (EC 4.1.1.48). Genes: trpC (GB883_04025, A0A7J5UT58)
  1-(2-carboxyphenylamino)-1-deoxy-D-ribulose 5-phosphate + H(+) = (1S,2R)-1-C-(indol-3-yl)glycerol 3-phosphate + CO2 + H2O [RHEA:23476]
Step 5 of 5: tryptophan synthase (EC 4.2.1.20). Genes: trpA (GB883_04015, A0A7J5USL2), trpB (GB883_04020, A0A7J5UTA6)
  (1S,2R)-1-C-(indol-3-yl)glycerol 3-phosphate + L-serine = D-glyceraldehyde 3-phosphate + L-tryptophan + H2O [RHEA:10532]
